Methylglyoxal Metabolism in Sulfitobacter guttiformis KCTC 32187
Subsystem of EMBL GEMs Sulfitobacter guttiformis KCTC 32187, a genome-scale metabolic model of Sulfitobacter guttiformis KCTC 32187. It holds 5 reactions and 6 genes.
The model file names no subsystems; reactions are grouped by the subsystem or pathway that their identifiers have in BiGG, VMH, KEGG or MetaCyc, so a group may be only a fragment of its pathway.

1. Lacaldehyde reductase (R-propane-1,2-diol forming), EC 1.1.1.77
   H+ + D-Lactaldehyde + NADH ⇌ (R)-Propane-1,2-diol + NAD+  (cytosol)
   Genes: WP_025063133.1

2. Methylglyoxal synthase, EC 4.2.3.3
   Dihydroxyacetone phosphate → Methylglyoxal + Phosphate  (cytosol)
   Genes: none (spontaneous)

3. Aldose reductase (methylglyoxal), EC 1.1.1.-
   H+ + Methylglyoxal + NADPH → Acetol + NADP+  (cytosol)
   Genes: WP_025061137.1

4. Lactoylglutathione lyase, EC 4.4.1.5
   Reduced glutathione + Methylglyoxal → (R)-S-Lactoylglutathione  (cytosol)
   Genes: WP_025061462.1 or WP_025064348.1

5. Hydroxyacylglutathione hydrolase, EC 3.1.2.6
   H2O + (R)-S-Lactoylglutathione → Reduced glutathione + H+ + D-Lactate  (cytosol)
   Genes: WP_025063306.1 or WP_037967968.1